Organism: Cicer arietinum
Source: PlantRegMap
Method: promoter motif matches that lie in conserved elements or pass the FunTFBS conservation filter

Targets with a functional binding site (FunTFBS) (33):
LOC101488412, LOC101490065, LOC101490916, LOC101491001, LOC101491164, LOC101491474, LOC101491702, LOC101494177, LOC101494321, LOC101495252, LOC101495734, LOC101497372, LOC101498018, LOC101499027, LOC101499040, LOC101499809, LOC101499906, LOC101501770, LOC101502228, LOC101502929, LOC101505811, LOC101506414, LOC101507508, LOC101508567, LOC101508897,
LOC101509330, LOC101509448, LOC101510578, LOC101510814, LOC101511235, LOC101512400, LOC101515265, LOC105851456

Targets with a motif in a conserved element (95):
CDPK1, LOC101488341, LOC101489802, LOC101489970, LOC101490025, LOC101490067, LOC101490269, LOC101490362, LOC101490409, LOC101490817, LOC101491859, LOC101491901, LOC101492024, LOC101492123, LOC101492174, LOC101492332, LOC101492713, LOC101493056, LOC101493626, LOC101493675, LOC101493807, LOC101494098, LOC101494456, LOC101494864, LOC101495375,
LOC101495431, LOC101495590, LOC101495993, LOC101496465, LOC101496511, LOC101496912, LOC101497242, LOC101497967, LOC101498838, LOC101499384, LOC101500005, LOC101500119, LOC101500344, LOC101500623, LOC101500662, LOC101501970, LOC101502341, LOC101502781, LOC101502969, LOC101504495, LOC101504547, LOC101504701, LOC101504763, LOC101505003, LOC101505234,
LOC101505409, LOC101505812, LOC101506568, LOC101506684, LOC101506696, LOC101506941, LOC101507516, LOC101507664, LOC101507767, LOC101508011, LOC101508325, LOC101508386, LOC101509166, LOC101509337, LOC101509739, LOC101510059, LOC101510211, LOC101510339, LOC101510610, LOC101510818, LOC101510826, LOC101511644, LOC101511999, LOC101512075, LOC101512096,
LOC101512115, LOC101512214, LOC101512508, LOC101512538, LOC101512978, LOC101513107, LOC101513526, LOC101513994, LOC101514407, LOC101514657, LOC101515199, LOC105851291, LOC105851520, LOC105852296, LOC105852854, LOC105852993, LOC105853009, TRNAM-CAU, TRNAY-GUA, UGT91H7

Regulon: LOC101500759 targets
